Pathway: Basal transcription factors - Anthonomus grandis grandis (boll weevil)
KEGG pathway agrg03022
Organism: Anthonomus grandis grandis (boll weevil) (Eukaryotes > Animals > Insects > Coleoptera)
The steps and any description are KEGG's general ones. This genome's genes are matched to them by orthology.
Only part of this genome's gene assignments is listed here.
Class: Genetic Information Processing > Transcription

## Genes
* Cdk7 (126747257): cyclin-dependent kinase 7 [K02202; EC 2.7.11.22, 2.7.11.23]
* TfIIA-S (126741377): transcription initiation factor TFIIA small subunit [K03123]
* TfIIB (126736330): transcription initiation factor TFIIB [K03124]
* Taf1 (126736596): transcription initiation factor TFIID subunit 1 isoform X1 [K03125; EC 2.3.1.48, 2.7.11.1]
* Taf12 (126744525): transcription initiation factor TFIID subunit 12 [K03126]
* Taf13 (126733729): transcription initiation factor TFIID subunit 13 [K03127]
* Taf2 (126746514): transcription initiation factor TFIID subunit 2 [K03128]
* Taf4 (126750113): transcription initiation factor TFIID subunit 4 isoform X1 [K03129]
* Taf5 (126743490): transcription initiation factor TFIID subunit 5 isoform X1 [K03130]
* 126745553: transcription initiation factor TFIID subunit 6-like [K03131]
* 126749420: transcription initiation factor TFIID subunit 6-like [K03131]
* Taf7 (126738414): transcription initiation factor TFIID subunit 7 [K03132]
* Taf10 (126734949): transcription initiation factor TFIID subunit 10 [K03134]
* Taf11 (126737111): transcription initiation factor TFIID subunit 11 [K03135]
* TfIIEalpha (126743718): transcription initiation factor TFIIE subunit alpha [K03136]
* TfIIEbeta (126736530): transcription initiation factor TFIIE subunit beta [K03137]
* TfIIFalpha (126740982): transcription initiation factor TFIIF subunit alpha [K03138]
* TfIIFbeta (126733747): transcription initiation factor TFIIF subunit beta [K03139; EC 5.6.2.-]
* Tfb1 (126738698): transcription initiation factor TFIIH subunit 1 [K03141]
* Ssl1 (126746351): transcription initiation factor TFIIH subunit 2 [K03142]
* Tfb4 (126742939): transcription initiation factor TFIIH subunit 3 [K03143]
* mrn (126739754): transcription initiation factor TFIIH subunit 4 [K03144]
* 126750638: cyclin H [K06634]
* Mat1 (126750242): CDK-activating kinase assembly factor MAT1 [K10842]
* hay (126739239): general transcription and DNA repair factor IIH helicase subunit XPB [K10843; EC 5.6.2.4]
* Xpd (126739947): general transcription and DNA repair factor IIH helicase subunit XPD [K10844; EC 5.6.2.3]
* Tfb5 (126746975): TFIIH basal transcription factor complex TTD-A subunit [K10845]
* Taf9 (126745219): transcription initiation factor TFIID subunit 9 [K14535]
* Taf8 (126735110): transcription initiation factor TFIID subunit 8 [K14649]
